Hexose metabolism in Gossypium mustelinum

Class: Carbohydrate metabolism. Proteins placed by automatic annotation (unreviewed entries).

Member: aldose 1-epimerase (EC 5.1.3.3). Genes: E1A91_D11G034700v1 (A0A5D2SLS1), E1A91_D09G023600v1 (A0A5D2TGV8), E1A91_D04G056100v1 (A0A5D2VAB9), E1A91_D02G146000v1 (A0A5D2VVN5), E1A91_A09G023000v1 (A0A5D2XSG3), E1A91_A09G023100v1 (A0A5D2XT34), E1A91_A05G395100v1 (A0A5D2ZHZ2), E1A91_A03G107800v1 (A0A5D2ZVL9)
  alpha-D-glucose = beta-D-glucose [RHEA:10264]
Member: hexokinase (EC 2.7.1.1). Genes: E1A91_D13G236000v1 (A0A5D2S7W9), E1A91_D06G079300v1 (A0A5D2UFI6), E1A91_A13G227900v1 (A0A5D2WN60), E1A91_A06G073200v1 (A0A5D2YTS1)
  a D-hexose + ATP = a D-hexose 6-phosphate + ADP + H(+) [RHEA:22740]
  D-fructose + ATP = D-fructose 6-phosphate + ADP + H(+) [RHEA:16125]
Other members. Genes: E1A91_D13G259100v1 (A0A5D2S611), E1A91_D11G056500v1 (A0A5D2SP62), E1A91_D10G073900v1 (A0A5D2T773), E1A91_D09G097400v1 (A0A5D2TIU1), E1A91_D06G004900v1 (A0A5D2UF55), E1A91_D05G142300v1 (A0A5D2UUS6), E1A91_A13G250600v1 (A0A5D2WMA6), E1A91_A11G057000v1 (A0A5D2X2V5), E1A91_A11G036500v1 (A0A5D2X4Z3), E1A91_A10G071400v1 (A0A5D2XIH4), E1A91_A09G088200v1 (A0A5D2XWB1), E1A91_A06G004600v1 (A0A5D2YRJ3), E1A91_A05G140500v1 (A0A5D2Z516)
